# Sphingolipid metabolism - Citrus x clementina (clementine)
KEGG pathway cic00600
Organism: Citrus x clementina (clementine) (Eukaryotes > Plants > Eudicots > Rue family)
Derived from the reference map by orthology, which does not show that the pathway is active here.
Class: Metabolism > Lipid metabolism

## Sphingosine biosynthesis (module M00099, complete in this genome)
1. Palmitoyl-CoA => 3-Dehydrosphinganine. Palmitoyl-CoA + L-Serine <=> 3-Dehydrosphinganine + CoA + CO2 (R01281, EC 2.3.1.50). Catalysed by serine palmitoyltransferase: CICLE_v10017847mg, CICLE_v10015046mg, CICLE_v10025496mg.
2. 3-Dehydrosphinganine => Sphinganine. Sphinganine + NADP+ <=> 3-Dehydrosphinganine + NADPH + H+ (R02978, EC 1.1.1.102). Catalysed by 3-dehydrosphinganine reductase: CICLE_v10005413mg.
3. Sphinganine => Dihydroceramide. Reaction R06517. No gene is listed for this step.
4. Dihydroceramide => N-Acylsphingosine. Dihydroceramide + 2 Ferrocytochrome b5 + Oxygen + 2 H+ <=> N-Acylsphingosine + 2 Ferricytochrome b5 + 2 H2O (R06519, EC 1.14.19.17). Catalysed by sphingolipid 4-desaturase/C4-monooxygenase: CICLE_v10015896mg.
5. N-Acylsphingosine => Sphingosine. N-Acylsphingosine + H2O <=> Fatty acid + Sphingosine (R01494, EC 3.5.1.23). Catalysed by neutral ceramidase: CICLE_v10003183mg, CICLE_v10027865mg, CICLE_v10011117mg.

## Sphingosine degradation (module M00100, complete in this genome)
1. Sphingosine => Sphingosine 1-phosphate. Sphingosine + ATP <=> Sphingosine 1-phosphate + ADP (R01926, EC 2.7.1.91). Catalysed by sphingosine kinase: CICLE_v10015071mg.
2. Sphingosine 1-phosphate => Ethanolamine phosphate. Sphingosine 1-phosphate <=> Ethanolamine phosphate + Hexadecenal (R06516, EC 4.1.2.27). Catalysed by sphinganine-1-phosphate aldolase: CICLE_v10031168mg.

## Further reactions
- Dihydroceramide => Sphinganine. Dihydroceramide + H2O <=> Fatty acid + Sphinganine (R06518, EC 3.5.1.23). Catalysed by dihydroceramidase: CICLE_v10016357mg, CICLE_v10005697mg; neutral ceramidase: CICLE_v10003183mg, CICLE_v10027865mg, CICLE_v10011117mg.
- Sphinganine => Sphinganine 1-phosphate. ATP + Sphinganine <=> ADP + Sphinganine 1-phosphate (R02976, EC 2.7.1.91). Catalysed by sphingosine kinase: CICLE_v10015071mg.
- Sphinganine 1-phosphate => Ethanolamine phosphate. Sphinganine 1-phosphate <=> Ethanolamine phosphate + Hexadecanal (R02464, EC 4.1.2.27). Catalysed by sphinganine-1-phosphate aldolase: CICLE_v10031168mg.
- Sphinganine => Phytosphingosine. Sphinganine + 2 Ferrocytochrome b5 + Oxygen + 2 H+ <=> Phytosphingosine + 2 Ferricytochrome b5 + H2O (R06525, EC 1.14.18.5). Catalysed by sphinganine C4-monooxygenase: CICLE_v10002220mg, CICLE_v10032432mg, CICLE_v10033828mg, CICLE_v10033335mg, CICLE_v10027564mg.
- Phytoceramide => Phytosphingosine. Phytoceramide + H2O <=> Fatty acid + Phytosphingosine (R06528, EC 3.5.1.23). Catalysed by neutral ceramidase: CICLE_v10003183mg, CICLE_v10027865mg, CICLE_v10011117mg.
- Dihydroceramide => Phytoceramide. Dihydroceramide + 2 Ferrocytochrome b5 + Oxygen + 2 H+ <=> Phytoceramide + 2 Ferricytochrome b5 + H2O (R06526, EC 1.14.18.5). Catalysed by sphinganine C4-monooxygenase: CICLE_v10002220mg, CICLE_v10032432mg, CICLE_v10033828mg, CICLE_v10033335mg, CICLE_v10027564mg.
- N-Acylsphingosine => Ceramide 1-phosphate. ATP + N-Acylsphingosine <=> ADP + Ceramide 1-phosphate (R01495, EC 2.7.1.138). Catalysed by ceramide kinase: CICLE_v10004561mg.
- Glucosylceramide => N-Acylsphingosine. Glucosylceramide + H2O <=> D-Glucose + N-Acylsphingosine (R01498, EC 3.2.1.45). Catalysed by non-lysosomal glucosylceramidase: CICLE_v10018742mg, CICLE_v10004255mg, CICLE_v10000199mg.
- Lactosylceramide => Glucosylceramide. Lactosylceramide + H2O <=> Glucosylceramide + D-Galactose (R03355, EC 3.2.1.23). Catalysed by beta-galactosidase: CICLE_v10027821mg; beta-galactosidase: CICLE_v10024990mg.
- Gangliotriaosylceramide-II3 sulfate => Lactosylceramide sulfate. Gangliotriaosylceramide-II3 sulfate + H2O <=> Lactosylceramide sulfate + N-Acetyl-D-galactosamine (R12963, EC 3.2.1.52). Catalysed by hexosaminidase: CICLE_v10014808mg, CICLE_v10033772mg, CICLE_v10019509mg, CICLE_v100246011m, CICLE_v10031139mg.
- Globoside => alpha-D-Galactosyl-(1->4)-beta-D-galactosyl-(1->4)-beta-D-glucosyl-(1<->1)-ceramide. alpha-D-Galactosyl-(1->4)-beta-D-galactosyl-(1->4)-beta-D-glucosyl-(1<->1)-ceramide + N-Acetyl-D-galactosamine <=> Globoside + H2O (R04184, EC 3.2.1.52). Catalysed by hexosaminidase: CICLE_v10014808mg, CICLE_v10033772mg, CICLE_v10019509mg, CICLE_v100246011m, CICLE_v10031139mg.
- D-Galactosyl-N-acetyl-D-galactosaminyl-(N-acetylneuraminyl)-D-galactosyl-D-glucosylceramide => N-Acetyl-D-galactosaminyl-(N-acetylneuraminyl)-D-galactosyl-D-glucosylceramide. D-Galactosyl-N-acetyl-D-galactosaminyl-(N-acetylneuraminyl)-D-galactosyl-D-glucosylceramide + H2O <=> N-Acetyl-D-galactosaminyl-(N-acetylneuraminyl)-D-galactosyl-D-glucosylceramide + D-Galactose (R04633, EC 3.2.1.23). Catalysed by beta-galactosidase: CICLE_v10024990mg.
- N-Acetyl-D-galactosaminyl-(N-acetylneuraminyl)-D-galactosyl-D-glucosylceramide => GM3. N-Acetyl-D-galactosaminyl-(N-acetylneuraminyl)-D-galactosyl-D-glucosylceramide + H2O <=> GM3 + N-Acetyl-D-galactosamine (R04586, EC 3.2.1.52). Catalysed by hexosaminidase: CICLE_v10014808mg, CICLE_v10033772mg, CICLE_v10019509mg, CICLE_v100246011m, CICLE_v10031139mg.
- GA1 => GA2. GA1 + H2O <=> GA2 + D-Galactose (R05112, EC 3.2.1.23). Catalysed by beta-galactosidase: CICLE_v10024990mg.
- GA2 => Lactosylceramide. GA2 + H2O <=> Lactosylceramide + N-Acetyl-D-galactosamine (R03492, EC 3.2.1.52). Catalysed by hexosaminidase: CICLE_v10014808mg, CICLE_v10033772mg, CICLE_v10019509mg, CICLE_v100246011m, CICLE_v10031139mg.
- D-Glucosylsphingosine => Sphingosine. D-Glucosylsphingosine + H2O <=> D-Glucose + Sphingosine (R13178, EC 3.2.1.45). Catalysed by non-lysosomal glucosylceramidase: CICLE_v10018742mg, CICLE_v10004255mg, CICLE_v10000199mg.

## Modules complete in this genome
- Sphingosine biosynthesis (M00099)
- Sphingosine degradation (M00100)
- Ceramide biosynthesis (M00094)
